Flavobacterium_frigidarium_A3_bc50__testmultiplegenomes.RAST.fbamodel (TheMEMOLab/SalmonMicrobialGenomeAtlas_SMGA): Lipopolysaccharide biosynthesis
Organism: Flavobacterium frigidarium
18 reactions and 15 genes.
The model file names no subsystems; reactions are grouped by the subsystem or pathway that their identifiers have in BiGG, VMH, KEGG or MetaCyc, so a group may be only a fragment of its pathway.

1. phosphoenolpyruvate D arabinose 5 phosphate C 1 carboxyvinyltransferase phosphate hydrolysing 2 carboxy 2 oxoethyl forming, EC 2.5.1.55, 4.1.2.16
   H2O + Phosphoenolpyruvate + D-Arabinose5-phosphate -> Phosphate + 3-Deoxy-D-manno-octulosonate8-phosphate  (cytosol_0)
   Genes: Flavobacterium_frigidarium_A3_bc50__testmultiplegenomes.RAST.CDS.2353

2. 3-Deoxy-D-manno-octulosonate-8-phosphate 8-phosphohydrolase, EC 3.1.3.45
   H2O + 3-Deoxy-D-manno-octulosonate8-phosphate -> Phosphate + KDO  (cytosol_0)
   Genes: Flavobacterium_frigidarium_A3_bc50__testmultiplegenomes.RAST.CDS.2119

3. CTP:3-deoxy-D-manno-octulosonate cytidylyltransferase, EC 2.7.7.38
   CTP + KDO -> PPi + H+ + CMP-KDO  (cytosol_0)
   Genes: Flavobacterium_frigidarium_A3_bc50__testmultiplegenomes.RAST.CDS.1872

4. CMP 3 deoxy D manno oct 2 ulosonate KDO lipid IVA 3 deoxy D manno oct 2 ulosonate transferase, EC 2.4.99.13
   CMP-KDO + KDO-lipid IV(A) <-> CMP + H+ + kdo2-lipid iva  (cytosol_0)
   Genes: Flavobacterium_frigidarium_A3_bc50__testmultiplegenomes.RAST.CDS.2962

5. Endotoxin Synthesis (lauroyl transferase), EC 2.3.1.-, 2.3.1.241
   kdo2-lipid iva + Dodecanoyl-ACP -> Lauroyl-KDO2-lipid IV(A) + ACP  (cytosol_0)
   Genes: Flavobacterium_frigidarium_A3_bc50__testmultiplegenomes.RAST.CDS.1535

6. Endotoxin Synthesis (myristoyl transferase), EC 2.3.1.-
   Lauroyl-KDO2-lipid IV(A) + Myristoyl-ACP -> ACP + kdo2-lipid a  (cytosol_0)
   Genes: unknown gene

7. CMP 3 deoxy D manno oct 2 ulosonate lipid IVA 3 deoxy D manno oct 2 ulosonate transferase, EC 2.4.99.12
   CMP-KDO + Lipid IV(A) <-> CMP + H+ + KDO-lipid IV(A)  (cytosol_0)
   Genes: Flavobacterium_frigidarium_A3_bc50__testmultiplegenomes.RAST.CDS.2962

8. 3 Hydroxytetradecanoly acyl carrier protein UDP N acetyl glucosamine 3 O 3 hydroxytetradecanoyltransferase, EC 2.3.1.129
   UDP-N-acetylglucosamine + H+ + HMA -> UDP-3-O-(beta-hydroxymyristoyl)-N-acetylglucosamine + ACP  (cytosol_0)
   Genes: Flavobacterium_frigidarium_A3_bc50__testmultiplegenomes.RAST.CDS.1774 or (Flavobacterium_frigidarium_A3_bc50__testmultiplegenomes.RAST.CDS.1931 or Flavobacterium_frigidarium_A3_bc50__testmultiplegenomes.RAST.CDS.3320)

9. UDP 3 O 3R 3 hydroxymyristoyl N acetylglucosamine amidohydrolase, EC 3.5.1.108
   H2O + UDP-3-O-(beta-hydroxymyristoyl)-N-acetylglucosamine <-> Acetate + UDP-3-O-(beta-hydroxymyristoyl)-D-glucosamine  (cytosol_0)
   Genes: Flavobacterium_frigidarium_A3_bc50__testmultiplegenomes.RAST.CDS.1773

10. 3R 3 hydroxymyristoyl acyl carrier protein UDP 3 O 3R 3 hydroxymyristoyl alpha D glucosamine N acetyltransferase, EC 2.3.1.191
   UDP-3-O-(beta-hydroxymyristoyl)-D-glucosamine + HMA -> UDP-2,3-bis(3-hydroxytetradecanoyl)glucosamine + ACP  (cytosol_0)
   Genes: Flavobacterium_frigidarium_A3_bc50__testmultiplegenomes.RAST.CDS.1776 or Flavobacterium_frigidarium_A3_bc50__testmultiplegenomes.RAST.CDS.1772 or Flavobacterium_frigidarium_A3_bc50__testmultiplegenomes.RAST.CDS.2392

11. UDP 2 3 bis3 hydroxytetradecanoylglucosamine 2 3 bis 3 hydroxytetradecanoyl alpha D glucosaminyl 1 phosphate 2 3 bis3 hydroxytetradecanoyl glucosaminyltransferase, EC 2.4.1.182
   UDP-2,3-bis(3-hydroxytetradecanoyl)glucosamine + Lipid X <-> UDP + Lipid A disaccharide  (cytosol_0)
   Genes: Flavobacterium_frigidarium_A3_bc50__testmultiplegenomes.RAST.CDS.571

12. ATP 2 3 2 3 tetrakis3 hydroxytetradecanoyl D glucosaminyl beta D 1 6 glucosaminyl alpha phosphate 4 O phosphotransferase, EC 2.7.1.130
   ATP + Lipid A disaccharide -> ADP + H+ + Lipid IV(A)  (cytosol_0)
   Genes: Flavobacterium_frigidarium_A3_bc50__testmultiplegenomes.RAST.CDS.858

13. UDP 2 3 bis3R 3 hydroxymyristoyl alpha D glucosamine 2 3 bis3R 3 hydroxymyristoyl beta D glucosaminyl 1 phosphate phosphohydrolase, EC 3.6.1.54
   H2O + UDP-2,3-bis(3-hydroxytetradecanoyl)glucosamine -> 2 H+ + UMP + Lipid X  (cytosol_0)
   Genes: Flavobacterium_frigidarium_A3_bc50__testmultiplegenomes.RAST.CDS.3219

14. D glycero beta D manno heptose 7 phosphate aldose ketose isomerase, EC 5.3.1.28
   Sedoheptulose7-phosphate -> D-Glycero-D-manno-heptose7-phosphate  (cytosol_0)
   Genes: unknown gene

15. ATP D glycero beta D manno heptose 7 phosphate 1 phosphotransferase, EC 2.7.1.167
   D-Glycero-D-manno-heptose7-phosphate + ATP -> D-Glycero-D-manno-heptose1-7-bisphosphate + ADP + H+  (cytosol_0)
   Genes: unknown gene

16. D glycero beta D manno heptose 1 7 bisphosphate 7 phosphohydrolase, EC 3.1.3.82
   D-Glycero-D-manno-heptose1-7-bisphosphate + H2O -> D-Glycero-D-manno-heptose1-phosphate + Phosphate  (cytosol_0)
   Genes: unknown gene

17. ATP D glycero beta D manno heptose 1 phosphate adenylyltransferase, EC 2.7.7.70
   ATP + D-Glycero-D-manno-heptose1-phosphate -> ADP-D-glycero-D-manno-heptose + PPi  (cytosol_0)
   Genes: unknown gene

18. ADP-D-glycero-D-manno-heptose 6-epimerase, EC 5.1.3.20
   ADP-D-glycero-D-manno-heptose -> ADP-L-glycero-D-manno-heptose  (cytosol_0)
   Genes: unknown gene

Genes: Flavobacterium_frigidarium_A3_bc50__testmultiplegenomes.RAST.CDS.858, Flavobacterium_frigidarium_A3_bc50__testmultiplegenomes.RAST.CDS.2353, Flavobacterium_frigidarium_A3_bc50__testmultiplegenomes.RAST.CDS.2119, Flavobacterium_frigidarium_A3_bc50__testmultiplegenomes.RAST.CDS.571, Flavobacterium_frigidarium_A3_bc50__testmultiplegenomes.RAST.CDS.1776, Flavobacterium_frigidarium_A3_bc50__testmultiplegenomes.RAST.CDS.1772, Flavobacterium_frigidarium_A3_bc50__testmultiplegenomes.RAST.CDS.2392, Flavobacterium_frigidarium_A3_bc50__testmultiplegenomes.RAST.CDS.1773, Flavobacterium_frigidarium_A3_bc50__testmultiplegenomes.RAST.CDS.1872, Flavobacterium_frigidarium_A3_bc50__testmultiplegenomes.RAST.CDS.1535, Flavobacterium_frigidarium_A3_bc50__testmultiplegenomes.RAST.CDS.2962, Flavobacterium_frigidarium_A3_bc50__testmultiplegenomes.RAST.CDS.1774, Flavobacterium_frigidarium_A3_bc50__testmultiplegenomes.RAST.CDS.1931, Flavobacterium_frigidarium_A3_bc50__testmultiplegenomes.RAST.CDS.3320, Flavobacterium_frigidarium_A3_bc50__testmultiplegenomes.RAST.CDS.3219